Organism: Bacillus subtilis 168
Source: BsubCyc 2.6
This pathway was predicted computationally in this organism.

Reactions in order:
1. a ubiquinone + succinate [in] => a ubiquinol + fumarate [in] (EC 1.3.5.1; location: plasma membrane (sensu Gram-positive Bacteria))
   no enzyme is linked to this step in the database
   follows step 3
2. NADH [in] + 5 H+ [in] + a ubiquinone <=> 4 H+ [out] + NAD+ [in] + a ubiquinol (EC 1.6.5.3; location: plasma membrane (sensu Gram-positive Bacteria))
   no enzyme is linked to this step in the database
   follows step 3
3. 2 oxidized c-type cytochrome + a ubiquinol => 2 reduced c-type cytochrome + a ubiquinone (EC 1.10.2.2)
   no enzyme is linked to this step in the database
   follows step 1, 4
4. oxygen + 4 reduced c-type cytochrome => 2 H2O + 4 oxidized c-type cytochrome (EC 1.9.3.1)
   enzyme: cytochrome oxidase, encoded by ctaC (BSU14890) + ctaD (BSU14900) + ctaE (BSU14910) + ctaF (BSU14920)

Genes (4): ctaC, ctaD, ctaE, ctaF

This is the pathway aerobic respiration (cytochrome c)

Identifier: PWY-3781
Synonyms: aerobic respiration -- electron donor II
Pathway class: Aerobic Respiration
Evidence: computational
